Cell wall organisation > hemicellulose > xyloglucan > modification and degradation > alpha-L-fucosidase (FXG)
Punica granatum, MapMan bin assignment (PLAZA 5.0)

Identifier: 21.2.1.2.7
Parent bin: Cell wall organisation > hemicellulose > xyloglucan > modification and degradation

Genes assigned to this bin (2):
- PGR102G0376
- PGR102G0599
